# Glioma - Odobenus rosmarus divergens (Pacific walrus)
KEGG pathway oro05214
Organism: Odobenus rosmarus divergens (Pacific walrus) (Eukaryotes > Animals > Mammals > Carnivora)
Projected from a reference pathway through KEGG orthologs, so not all of it need apply to this organism.
Class: Human Diseases > Cancer: specific types

Gliomas are the most common of the primary brain tumors and account for more than 40% of all central nervous system neoplasms. Gliomas include tumours that are composed predominantly of astrocytes (astrocytomas), oligodendrocytes (oligodendrogliomas), mixtures of various glial cells (for example,oligoastrocytomas) and ependymal cells (ependymomas). The most malignant form of infiltrating astrocytoma - glioblastoma multiforme (GBM) - is one of the most aggressive human cancers. GBM may develop de novo (primary glioblastoma) or by progression from low-grade or anaplastic astrocytoma (secondary glioblastoma). Primary glioblastomas develop in older patients and typically show genetic alterations (EGFR amplification, p16/INK4a deletion, and PTEN mutations) at frequencies of 24-34%. Secondary glioblastomas develop in younger patients and frequently show overexpression of PDGF and CDK4 as well as p53 mutations (65%) and loss of Rb playing major roles in such transformations. Loss of PTEN has been implicated in both pathways, although it is much more common in the pathogenesis of primary GBM.

## Interactions and regulation (reference wiring, genes placed by orthology)
- Key: -> activation, -| inhibition, => induced expression, =| repressed expression, --- binding, -+- dissociation, ..> indirect effect, -/- lost interaction, ... state change.
- EGF -> EGFR
- EGFR -> PLCG1/PLCG2; SHC1 group (SHC1, SHC2, SHC3, SHC4) (phosphorylation)
- EGFR -> PIK3CA group (PIK3CA, PIK3CB, PIK3CD, PIK3R1, PIK3R2, PIK3R3)
- PLCG1/PLCG2 -> D-myo-Inositol 1,4,5-trisphosphate; Diacylglycerol
- Diacylglycerol -> PRKCA/PRKCB/PRKCG
- PRKCA/PRKCB/PRKCG -> HRAS group (HRAS, KRAS, NRAS, 101367134 [HRAS]) (indirect effect)
- HRAS group -> BRAF/RAF1/ARAF; PIK3CA group
- PIK3CA group -> Phosphatidylinositol-3,4,5-trisphosphate
- Phosphatidylinositol-3,4,5-trisphosphate -> AKT2/AKT3/AKT1
- AKT2/AKT3/AKT1 -> MTOR (phosphorylation)
- BRAF/RAF1/ARAF -> MAP2K1/MAP2K2 (phosphorylation)
- MAP2K1/MAP2K2 -> MAPK1/MAPK3 (phosphorylation)
- SHC1 group -> GRB2
- GRB2 -> SOS1/SOS2
- SOS1/SOS2 -> HRAS group
- TGFA -> EGFR
- PDGFA/PDGFB -> PDGFRA/PDGFRB
- PDGFRA/PDGFRB -> PLCG1/PLCG2; SHC1 group (phosphorylation)
- PDGFRA/PDGFRB -> PIK3CA group
- IGF1 -> IGF1R
- IGF1R -> PLCG1/PLCG2; SHC1 group (phosphorylation)
- IGF1R -> PIK3CA group
- Calcium cation -> CALM2 group (CALM2, CALML6, CALM3, CALML3, CALML5, CALM1, CALML4, 101372085 [CALM], 101373722 [CALM], 101386691 [CALM]); PRKCA/PRKCB/PRKCG
- CALM2 group -> CAMK1D group (CAMK1D, CAMK1G, CAMK1, CAMK2G, CAMK2D, CAMK2A, CAMK2B, CAMK4)
- CAMK1D group -> HRAS group (indirect effect)
- MDM2 -| TP53
- TP53 => CDKN1A
- CDKN1A -| the complex of CCND1 + CDK4/CDK6
- the complex of CCND1 + CDK4/CDK6 phosphorylates RB1
- RB1 -+- E2F1/E2F2/E2F3
- PTEN -/- Phosphatidylinositol-3,4,5-trisphosphate
- D-myo-Inositol 1,4,5-trisphosphate -> PLCG1/PLCG2
- TP53 -/- CDKN1A; GADD45B/GADD45G/GADD45A; BAX; BAK1; DDB2; POLK
- the complex of CCND1 + CDK4/CDK6 phosphorylates RB1

## Genes
- PIK3CA (101370689): phosphatidylinositol 4,5-bisphosphate 3-kinase catalytic subunit alpha isoform [K00922; EC 2.7.1.153]
- PIK3CB (101385241): phosphatidylinositol 4,5-bisphosphate 3-kinase catalytic subunit beta isoform isoform X1 [K00922; EC 2.7.1.153]
- PIK3CD (101385267): phosphatidylinositol 4,5-bisphosphate 3-kinase catalytic subunit delta isoform [K00922; EC 2.7.1.153]
- PTEN (101367385): phosphatidylinositol 3,4,5-trisphosphate 3-phosphatase and dual-specificity protein phosphatase PTEN [K01110; EC 3.1.3.16, 3.1.3.48, 3.1.3.67]
- PLCG1 (101380728): 1-phosphatidylinositol 4,5-bisphosphate phosphodiesterase gamma-1 isoform X2 [K01116; EC 3.1.4.11]
- CDK4 (101362330): cyclin-dependent kinase 4 isoform X1 [K02089; EC 2.7.11.22]
- CDK6 (101378405): cyclin-dependent kinase 6 [K02091; EC 2.7.11.22]
- BAX (101371652): apoptosis regulator BAX isoform X1 [K02159]
- CALM2 (101366685): calmodulin isoform X1 [K02183]
- CALML6 (101370824): calmodulin-like protein 6 [K02183]
- CALM3 (101371788): calmodulin [K02183]
- 101372085: calmodulin-A-like [K02183]
- 101373722: calmodulin-alpha-like [K02183]
- CALML3 (101376265): calmodulin-like protein 3 [K02183]
- CALML5 (101376564): calmodulin-like protein 5 [K02183]
- CALM1 (101379187): calmodulin isoform X1 [K02183]
- CALML4 (101384567): LOW QUALITY PROTEIN: calmodulin-like protein 4 [K02183]
- 101386691: calmodulin-like [K02183]
- PIK3R1 (101370100): phosphatidylinositol 3-kinase regulatory subunit alpha isoform X1 [K02649]
- PIK3R2 (101371800): phosphatidylinositol 3-kinase regulatory subunit beta [K02649]
- PIK3R3 (101374787): phosphatidylinositol 3-kinase regulatory subunit gamma [K02649]
- PRKCA (101386060): protein kinase C alpha type [K02677; EC 2.7.11.13]
- 101367134: GTPase HRas-like [K02833]
- HRAS (101372786): GTPase HRas isoform X1 [K02833]
- SOS1 (101369947): son of sevenless homolog 1 isoform X1 [K03099]
- SOS2 (101385114): son of sevenless homolog 2 isoform X1 [K03099]
- POLK (101367509): DNA polymerase kappa [K03511; EC 2.7.7.7]
- EGF (101377629): LOW QUALITY PROTEIN: pro-epidermal growth factor [K04357]
- PDGFA (101386160): platelet-derived growth factor subunit A isoform X1 [K04359]
- EGFR (101386858): epidermal growth factor receptor isoform X2 [K04361; EC 2.7.10.1]
- PDGFRA (101372359): platelet-derived growth factor receptor alpha [K04363; EC 2.7.10.1]
- GRB2 (101362094): growth factor receptor-bound protein 2 isoform X1 [K04364]
- BRAF (101377465): serine/threonine-protein kinase B-raf [K04365; EC 2.7.11.1]
- RAF1 (101372149): RAF proto-oncogene serine/threonine-protein kinase isoform X2 [K04366; EC 2.7.11.1]
- MAP2K1 (101365373): dual specificity mitogen-activated protein kinase kinase 1 isoform X1 [K04368; EC 2.7.12.2]
- MAP2K2 (101376586): dual specificity mitogen-activated protein kinase kinase 2 [K04369; EC 2.7.12.2]
- MAPK1 (101372573): mitogen-activated protein kinase 1 isoform X1 [K04371; EC 2.7.11.24]
- MAPK3 (101382213): mitogen-activated protein kinase 3 isoform X1 [K04371; EC 2.7.11.24]
- GADD45B (101363875): growth arrest and DNA damage-inducible protein GADD45 beta [K04402]
- GADD45G (101374334): growth arrest and DNA damage-inducible protein GADD45 gamma [K04402]
- GADD45A (101374376): growth arrest and DNA damage-inducible protein GADD45 alpha isoform X1 [K04402]
- TP53 (101362427): cellular tumor antigen p53 [K04451]
- AKT2 (101374757): RAC-beta serine/threonine-protein kinase isoform X1 [K04456; EC 2.7.11.1]
- AKT3 (101382320): RAC-gamma serine/threonine-protein kinase isoform X1 [K04456; EC 2.7.11.1]
- AKT1 (101383166): RAC-alpha serine/threonine-protein kinase isoform X1 [K04456; EC 2.7.11.1]
- CCND1 (101371532): G1/S-specific cyclin-D1 [K04503]
- CAMK2G (101367567): calcium/calmodulin-dependent protein kinase type II subunit gamma isoform X2 [K04515; EC 2.7.11.17]
- CAMK2D (101375584): calcium/calmodulin-dependent protein kinase type II subunit delta [K04515; EC 2.7.11.17]
- CAMK2A (101375944): calcium/calmodulin-dependent protein kinase type II subunit alpha isoform X1 [K04515; EC 2.7.11.17]
- CAMK2B (101384300): calcium/calmodulin-dependent protein kinase type II subunit beta isoform X1 [K04515; EC 2.7.11.17]
- IGF1R (101386211): insulin-like growth factor 1 receptor [K05087; EC 2.7.10.1]
- PDGFRB (101374793): platelet-derived growth factor receptor beta isoform X1 [K05089; EC 2.7.10.1]
- IGF1 (101386334): insulin-like growth factor I isoform X1 [K05459]
- PLCG2 (101378505): 1-phosphatidylinositol 4,5-bisphosphate phosphodiesterase gamma-2 [K05859; EC 3.1.4.11]
- CAMK4 (101369425): calcium/calmodulin-dependent protein kinase type IV [K05869; EC 2.7.11.17]
- SHC1 (101373821): SHC-transforming protein 1 isoform X2 [K06279]
- RB1 (101386367): retinoblastoma-associated protein [K06618]
- E2F3 (101371945): transcription factor E2F3 isoform X1 [K06620]
- CDKN1A (101375107): cyclin-dependent kinase inhibitor 1 [K06625]
- MDM2 (101385402): E3 ubiquitin-protein ligase Mdm2 isoform X1 [K06643; EC 2.3.2.27]
- MTOR (101363844): LOW QUALITY PROTEIN: serine/threonine-protein kinase mTOR [K07203; EC 2.7.11.1]
- KRAS (101370458): GTPase KRas isoform X2 [K07827]
- NRAS (101363525): GTPase NRas [K07828]
- TGFA (101384783): protransforming growth factor alpha isoform X1 [K08774]
- CAMK1D (101363153): calcium/calmodulin-dependent protein kinase type 1D [K08794; EC 2.7.11.17]
- CAMK1G (101368451): calcium/calmodulin-dependent protein kinase type 1G [K08794; EC 2.7.11.17]
- CAMK1 (101375985): calcium/calmodulin-dependent protein kinase type 1 isoform X1 [K08794; EC 2.7.11.17]
- ARAF (101372839): serine/threonine-protein kinase A-Raf [K08845; EC 2.7.11.1]
- E2F2 (101368301): transcription factor E2F2 [K09389]
- DDB2 (101378738): DNA damage-binding protein 2 isoform X1 [K10140]
- BAK1 (101380231): bcl-2 homologous antagonist/killer [K14021]
- PDGFB (101370194): platelet-derived growth factor subunit B isoform X2 [K17386]
- SHC2 (101384118): SHC-transforming protein 2 [K17447]
- SHC3 (101375500): SHC-transforming protein 3 [K17448]
- SHC4 (101375729): SHC-transforming protein 4 [K17449]
- E2F1 (101366721): transcription factor E2F1 [K17454]
- PRKCB (101380879): protein kinase C beta type isoform X1 [K19662; EC 2.7.11.13]
- PRKCG (101363254): protein kinase C gamma type isoform X1 [K19663; EC 2.7.11.13]
